# Cell wall organisation > hemicellulose > xylan > biosynthesis > xylosyltransferase activities

Organism: Helianthus annuus
Source: MapMan bin assignment (PLAZA 5.0)

Cell wall organisation > hemicellulose > xylan > biosynthesis > xylosyltransferase activities > xylosyltransferase (IRX9) (3):
HanXRQChr01g0027461 HanXRQChr10g0277661 HanXRQChr12g0380001

Cell wall organisation > hemicellulose > xylan > biosynthesis > xylosyltransferase activities > xylosyltransferase (IRX10) (2):
HanXRQChr09g0273791, HanXRQChr16g0498961

Cell wall organisation > hemicellulose > xylan > biosynthesis > xylosyltransferase activities > xylosyltransferase (IRX14) (4):
- HanXRQChr01g0004101
- HanXRQChr01g0030391
- HanXRQChr14g0460431
- HanXRQChr15g0491931

Identifier: 21.2.2.1.3
Parent bin: Cell wall organisation > hemicellulose > xylan > biosynthesis
Child terms with annotated genes: Cell wall organisation > hemicellulose > xylan > biosynthesis > xylosyltransferase activities > xylosyltransferase (IRX9) (3); Cell wall organisation > hemicellulose > xylan > biosynthesis > xylosyltransferase activities > xylosyltransferase (IRX10) (2); Cell wall organisation > hemicellulose > xylan > biosynthesis > xylosyltransferase activities > xylosyltransferase (IRX14) (4)
